Organism: Candidatus Heimdallarchaeum endolithica, genome GCA_021513715.1 (Asgardarchaeota); 1 of 8 orthologous groups of one pathway present.

- RpiA, Ribose 5-phosphate isomerase A (COG0120; EC 5.3.1.6): K9W46_08765 (UJG42483.1, 240 aa)
Not found in this genome: Zwf (COG0364), Pgl (COG0363), Gnd (COG0362), Rpe (COG0036), RpiB (COG0698), TktA (COG0021), TalB (COG0176)

Pathway or system: Pentose phosphate pathway.
